Fatty acid beta-oxidation in Pseudonocardia sediminis

Class: Lipid metabolism. Proteins placed by automatic annotation (unreviewed entries).

Member: 3-hydroxyacyl-CoA dehydrogenase (EC 1.1.1.35). Genes: EV383_0621 (A0A4Q7UUT3)
  a (3S)-3-hydroxyacyl-CoA + NAD(+) = a 3-oxoacyl-CoA + NADH + H(+) [RHEA:22432]
Other members. Genes: EV383_0238 (A0A4Q7UTU9), EV383_5097 (A0A4V6MED5)
